Pathway: Bacterial secretion system - Rhizobium bangladeshense
KEGG pathway rban03070
Organism: Rhizobium bangladeshense (Prokaryotes > Bacteria > Alphaproteobacteria > Rhizobium)
Genes are placed on KEGG's reference pathway by orthology. The organism may not use every step.
Only part of this genome's gene assignments is listed here.
Class: Environmental Information Processing > Membrane transport

Gram-negative bacteria secrete a wide range of proteins whose functions include biogenesis of organelles, such as pilli and flagella, nutrient acquisition, virulence, and efflux of drugs and other toxins. Six distinct secretion systems have been shown to mediate protein export through the inner and outer membranes of Gram-negative bacteria. These pathways are highly conserved throughout the Gram-negative bacterial species. In Gram-positive bacteria, secreted proteins are commonly translocated across the single membrane by the Sec pathway or the two-arginine (Tat) pathway.

Genes
* secA (J2J98_19160): preprotein translocase subunit SecA [K03070; EC 7.4.2.8]
* secB (J2J98_00035): preprotein translocase subunit SecB [K03071]
* secE (J2J98_08275): preprotein translocase subunit SecE [K03073]
* secG (J2J98_10910): preprotein translocase subunit SecG [K03075]
* secY (J2J98_08445): preprotein translocase subunit SecY [K03076]
* ffh (J2J98_20125): signal recognition particle protein [K03106; EC 3.6.5.4]
* ftsY (J2J98_20105): fused signal recognition particle receptor [K03110]
* tatB (J2J98_09235): sec-independent protein translocase protein TatB [K03117]
* tatC (J2J98_09240): sec-independent protein translocase protein TatC [K03118]
* traG (J2J98_27115): Ti-type conjugative transfer system protein TraG [K03205; EC 7.4.2.8]
* yajC (J2J98_09270): preprotein translocase subunit YajC [K03210]
* yidC (J2J98_02155): YidC/Oxa1 family membrane protein insertase [K03217]
* J2J98_06885: peptidase domain-containing ABC transporter [K11004]
* secD (J2J98_03135): SecD/SecF fusion protein [K12257]
* secDF (J2J98_09275): SecD/SecF fusion protein [K12257]
